A KEGG organism pathway
Organism: Corynebacterium striatum (Prokaryotes > Bacteria > Actinomycetota > Corynebacterium)
Derived from the reference map by orthology, which does not show that the pathway is active here.

[Interactions and regulation (reference wiring, genes placed by orthology)]
  CBE89_09855 [penP] inhibits beta-Lactam antibiotics.
  beta-Lactam antibiotics inhibits CBE89_05065 [ftsI].
  beta-Lactam antibiotics indirectly activates CBE89_08110 [oppA].
  CBE89_08110 [oppA] indirectly activates CBE89_02210 [nagZ].

[Genes]
  CBE89_02210: beta-N-acetylglucosaminidase [K01207; EC 3.2.1.52]
  CBE89_08110: ABC transporter substrate-binding protein [K15580]
  CBE89_09855: serine hydrolase [K17836; EC 3.5.2.6]
  CBE89_05065: cell division protein FtsI [K03587; EC 3.4.16.4]

Name of this pathway: beta-Lactam resistance - Corynebacterium striatum
KEGG pathway cstr01501
Class: Human Diseases > Drug resistance: antimicrobial

The beta-lactam antibiotics are the most widely used group of antibiotics, which exert their effect by interfering with the structural crosslinking of peptidoglycans in bacterial cell walls. Over the past decades, a rapid increase in the number of beta-lactam-resistant clinical isolates is observed. Bacterial resistance to beta-lactam antibiotics can be achieved by any of the following strategies: producing inactivating enzymes called beta-lactamases, altering the beta-lactam targets of penicillin-binding proteins (PBPs), reducing transport of beta-lactams into the periplasmic space via changes in porins, and using the mechanisms for exclusion of beta-lactams by way of efflux pumps. Resistance may result from intrinsic properties of organisms, through gene mutations, and through plasmid- and transposon-specified genes.
